# Valine, leucine and isoleucine degradation - Flavobacterium agricola
KEGG pathway fag00280
Organism: Flavobacterium agricola (Prokaryotes > Bacteria > Bacteroidota > Flavobacterium)
The steps and any description are KEGG's general ones. This genome's genes are matched to them by orthology.
Only part of this genome's gene assignments is listed here.
Class: Metabolism > Amino acid metabolism

Propanoyl-CoA metabolism, propanoyl-CoA => succinyl-CoA (module M00741, partly present):
1. Propanoyl-CoA => (S)-Methylmalonyl-CoA. ATP + Propanoyl-CoA + HCO3- <=> ADP + Orthophosphate + (S)-Methylmalonyl-CoA (R01859, EC 6.4.1.3). Catalysed by propionyl-CoA carboxylase beta subunit: K5I29_07750.
2. (S)-Methylmalonyl-CoA <=> (R)-Methylmalonyl-CoA. (R)-Methylmalonyl-CoA <=> (S)-Methylmalonyl-CoA (R02765, EC 5.1.99.1). Catalysed by methylmalonyl-CoA/ethylmalonyl-CoA epimerase: mce (K5I29_09985).
3. (R)-Methylmalonyl-CoA <=> Succinyl-CoA (R00833, EC 5.4.99.2). Catalysed by methylmalonyl-CoA mutase: K5I29_06950, scpA (K5I29_06955).

Further reactions:
  L-Leucine <=> 4-Methyl-2-oxopentanoate. L-Leucine + 2-Oxoglutarate <=> 4-Methyl-2-oxopentanoate + L-Glutamate (R01090, EC 2.6.1.42). Catalysed by branched-chain amino acid aminotransferase: K5I29_04425, K5I29_07710.
  Enzyme N6-(dihydrolipoyl)lysine => Enzyme N6-(lipoyl)lysine. Enzyme N6-(dihydrolipoyl)lysine + NAD+ <=> Enzyme N6-(lipoyl)lysine + NADH + H+ (R07618, EC 1.8.1.4). Catalysed by dihydrolipoyl dehydrogenase: lpdA (K5I29_02090), lpdA (K5I29_02805).
  3-Methylcrotonyl-CoA => 3-Methylglutaconyl-CoA. ATP + 3-Methylcrotonyl-CoA + HCO3- <=> ADP + Orthophosphate + 3-Methylglutaconyl-CoA (R04138, EC 6.4.1.4). Catalysed by 3-methylcrotonyl-CoA carboxylase beta subunit: K5I29_05710.
  (S)-3-Hydroxy-3-methylglutaryl-CoA => Acetoacetate. (S)-3-Hydroxy-3-methylglutaryl-CoA <=> Acetyl-CoA + Acetoacetate (R01360, EC 4.1.3.4). Catalysed by hydroxymethylglutaryl-CoA lyase: K5I29_02030.
  L-Leucine <=> 4-Methyl-2-oxopentanoate. L-Leucine + H2O + NAD+ <=> 4-Methyl-2-oxopentanoate + Ammonia + NADH + H+ (R01088, EC 1.4.1.9). Catalysed by leucine dehydrogenase: K5I29_07285.
  2-Methylacetoacetyl-CoA => Propanoyl-CoA + Acetyl-CoA. Propanoyl-CoA + Acetyl-CoA <=> CoA + 2-Methylacetoacetyl-CoA (R00927, EC 2.3.1.16). Catalysed by acetyl-CoA acyltransferase: K5I29_03750.
  Acetyl-CoA <=> Acetoacetyl-CoA. 2 Acetyl-CoA <=> CoA + Acetoacetyl-CoA (R00238, EC 2.3.1.16, 2.3.1.9). Catalysed by acetyl-CoA C-acetyltransferase: K5I29_03865; acetyl-CoA acyltransferase: K5I29_03750.
  Acetyl-CoA + Acetoacetyl-CoA => (S)-3-Hydroxy-3-methylglutaryl-CoA. (S)-3-Hydroxy-3-methylglutaryl-CoA + CoA <=> Acetyl-CoA + H2O + Acetoacetyl-CoA (R01978, EC 2.3.3.10). Catalysed by hydroxymethylglutaryl-CoA synthase: K5I29_05535.
  Acetoacetate <=> Acetoacetyl-CoA. Succinyl-CoA + Acetoacetate <=> Succinate + Acetoacetyl-CoA (R00410, EC 2.8.3.5). Catalysed by 3-oxoacid CoA-transferase subunit A: K5I29_10595; 3-oxoacid CoA-transferase subunit B: K5I29_10590.
  L-Valine <=> 3-Methyl-2-oxobutanoic acid. L-Valine + 2-Oxoglutarate <=> 3-Methyl-2-oxobutanoic acid + L-Glutamate (R01214, EC 2.6.1.42). Catalysed by branched-chain amino acid aminotransferase: K5I29_04425, K5I29_07710.
  L-Valine <=> 3-Methyl-2-oxobutanoic acid. L-Valine + H2O + NAD+ <=> 3-Methyl-2-oxobutanoic acid + Ammonia + NADH + H+ (R01434, EC 1.4.1.9). Catalysed by leucine dehydrogenase: K5I29_07285.
  L-Isoleucine <=> (S)-3-Methyl-2-oxopentanoic acid. L-Isoleucine + 2-Oxoglutarate <=> (S)-3-Methyl-2-oxopentanoic acid + L-Glutamate (R02199, EC 2.6.1.42). Catalysed by branched-chain amino acid aminotransferase: K5I29_04425, K5I29_07710.
